UDP-alpha-D-glucuronate biosynthesis in Solemya pervernicosa gill symbiont

Class: Nucleotide-sugar biosynthesis. Proteins placed by automatic annotation (unreviewed entries).

Sub-pathway: UDP-alpha-D-glucuronate from UDP-alpha-D-glucose
Step 1 of 1: UDP-glucose 6-dehydrogenase (EC 1.1.1.22). Genes: BOW53_16640 (A0A1T2KZ70), BOW53_04735 (A0A1T2L7U3)
  UDP-alpha-D-glucose + 2 NAD(+) + H2O = UDP-alpha-D-glucuronate + 2 NADH + 3 H(+) [RHEA:23596]
